L-valine biosynthesis in Desulfotalea psychrophila LSv54

Class: Amino-acid biosynthesis. Proteins placed by automatic annotation (unreviewed entries).

Sub-pathway: L-valine from pyruvate
Step 1 of 4: acetolactate synthase (EC 2.2.1.6). Genes: DP2770 (Q6AJI1), DP2769 (Q6AJI2)
  2 pyruvate + H(+) = (2S)-2-acetolactate + CO2 [RHEA:25249]
Step 4 of 4: branched-chain-amino-acid transaminase (EC 2.6.1.42). Genes: DP0192 (Q6ARV4)
  L-leucine + 2-oxoglutarate = 4-methyl-2-oxopentanoate + L-glutamate [RHEA:18321]
  L-valine + 2-oxoglutarate = 3-methyl-2-oxobutanoate + L-glutamate [RHEA:24813]
  L-isoleucine + 2-oxoglutarate = (S)-3-methyl-2-oxopentanoate + L-glutamate [RHEA:24801]

Not placed at a step:
Other members. Genes: DP0727 (Q6AQB7), DP0726 (Q6AQB8)
